# Protein export - Xenorhabdus poinarii
KEGG pathway xpo03060
Organism: Xenorhabdus poinarii (Prokaryotes > Bacteria > Enterobacteria > Xenorhabdus)
The steps and any description are KEGG's general ones. This genome's genes are matched to them by orthology.
Class: Genetic Information Processing > Folding, sorting and degradation

The protein export is the active transport of proteins from the cytoplasm to the exterior of the cell, or to the periplasmic compartment in Gram-negative bacteria. The sec dependent pathway is the general protein export system that transports newly synthesized proteins into or across the cell membrane. The translocation channel is formed from a conserved trimeric membrane protein complex, called the Sec61/SecY complex. The twin-arginine translocation (Tat) pathway is another protein transport system that transports folded proteins in bacteria, archaea, and chloroplasts. Many Tat systems comprise three functionally different membrane proteins, TatA, TatB, and TatC, but TatA and TatE seem to have overlapping functions, with TatA having by far the more important role.

## Genes
- secY (XPG1_3524): Preprotein translocase subunit secY [K03076]
- secE (XPG1_3174): Preprotein translocase subunit secE [K03073]
- secG (XPG1_3392): Protein-export membrane protein secG [K03075]
- secD (XPG1_0428): Protein-export membrane protein secD [K03072]
- secF (XPG1_0429): Protein-export membrane protein secF [K03074]
- XPG1_0427: conserved protein of unknown function [K03210]
- oxaA (XPG1_3712): Inner membrane protein oxaA [K03217]
- secA (XPG1_0689): Protein translocase subunit secA [K03070; EC 7.4.2.8]
- secB (XPG1_3621): Protein-export protein secB [K03071]
- secM (XPG1_0688): Secretion monitor [K13301]
- ffh (XPG1_2481): Signal recognition particle protein [K03106; EC 3.6.5.4]
- XPG1_misc_RNA_15: SRP_bact [K01983]
- ftsY (XPG1_3031): Cell division protein ftsY [K03110]
- tatA (XPG1_3072): Sec-independent protein translocase protein tatA/E homolog [K03116]
- tatB (XPG1_3071): Sec-independent protein translocase protein tatB homolog [K03117]
- tatC (XPG1_3070): Sec-independent protein translocase protein tatC [K03118]
- lepB (XPG1_0987): Signal peptidase I [K03100; EC 3.4.21.89]
- lspA (XPG1_2834): Lipoprotein signal peptidase [K03101; EC 3.4.23.36]
